Lipoprotein biosynthesis (N-acyl transfer) in Streptomyces lydicus

Class: Protein modification. Proteins placed by automatic annotation (unreviewed entries).

Member: apolipoprotein N-acyltransferase (EC 2.3.1.269). Genes: lnt (SL103_14120, A0A1D7VKF3), lnt (SL103_21500, A0A1D7VNX8)
  N-terminal S-1,2-diacyl-sn-glyceryl-L-cysteinyl-[lipoprotein] + a glycerophospholipid = N-acyl-S-1,2-diacyl-sn-glyceryl-L-cysteinyl-[lipoprotein] + a 2-acyl-sn-glycero-3-phospholipid + H(+) [RHEA:48228]
